# Josd1
Organism: Mus musculus (translated from human by orthology)
Identifier: Q9DBJ6
Protein name: Josephin-1

Regulation collected from pathway and interaction resources:
1. Ar (Androgen receptor) regulates transcription of Josd1 [HTRIdb; PMID 20610535]
2. Binding partners, no direction known: Krt40 [HuRI, IntAct; PMID 25416956, 32296183]; Krtap10-10 [HuRI, IntAct; PMID 25416956, 32296183]; Krtap10-20 [HuRI, IntAct; PMID 25416956, 32296183]; Krtap10-21 [HuRI, IntAct; PMID 25416956, 32296183]; Krtap10-22 [HuRI, IntAct; PMID 25416956, 32296183]; Krtap10-23 [HuRI, IntAct; PMID 25416956, 32296183]; Krtap10-24 [HuRI, IntAct; PMID 25416956, 32296183]; Krtap10-25 [HuRI, IntAct; PMID 25416956, 32296183]; Krtap10-26 [HuRI, IntAct; PMID 25416956, 32296183]; Krtap10-27 [HuRI, IntAct; PMID 25416956, 32296183]; Krtap10-28 [HuRI, IntAct; PMID 25416956, 32296183]; Krtap10-29 [HuRI, IntAct; PMID 25416956, 32296183]; Krtap10-30 [HuRI, IntAct; PMID 25416956, 32296183]; Krtap10-31 [HuRI, IntAct; PMID 25416956, 32296183]; Krtap10-32 [HuRI, IntAct; PMID 25416956, 32296183]; Krtap10-33 [HuRI, IntAct; PMID 25416956, 32296183]; Krtap10-34 [HuRI, IntAct; PMID 25416956, 32296183]; Krtap10-4 [HuRI, IntAct; PMID 25416956, 32296183]; Krtap9-1 [HuRI, IntAct; PMID 25416956, 32296183]; Krtap9-20 [HuRI, IntAct; PMID 25416956, 32296183]; Krtap9-21 [HuRI, IntAct; PMID 25416956, 32296183]; Krtap9-22 [HuRI, IntAct; PMID 25416956, 32296183]; Ubc [HINT, Lit-BM-17; PMID 19382171, 21118805, 23625928, 29576527]